L-threonine biosynthesis in Microvirgula aerodenitrificans

Class: Amino-acid biosynthesis. Proteins placed by automatic annotation (unreviewed entries).

Sub-pathway: L-threonine from L-aspartate
Step 1 of 5: aspartate kinase (EC 2.7.2.4). Genes: DAI18_11920 (A0A2S0PBL4)
  L-aspartate + ATP = 4-phospho-L-aspartate + ADP [RHEA:23776]
Step 2 of 5: aspartate-semialdehyde dehydrogenase (EC 1.2.1.11). Genes: asd (DAI18_13595, A0A2S0PFD3)
  L-aspartate 4-semialdehyde + phosphate + NADP(+) = 4-phospho-L-aspartate + NADPH + H(+) [RHEA:24284]
Step 4 of 5: homoserine kinase (EC 2.7.1.39). Genes: thrB (DAI18_08455, A0A2S0P9I4)
  L-homoserine + ATP = O-phospho-L-homoserine + ADP + H(+) [RHEA:13985]

Not placed at a step:
Other members. Genes: DAI18_03780 (A0A2S0P7C4)
